AGORA2 Enterococcus gallinarum ERR2221218: Pyrimidine synthesis
Organism: Enterococcus gallinarum ERR2221218
23 reactions and 18 genes.

1. Carbamoyl-Phosphate Synthase (Glutamine-Hydrolysing), EC 6.3.5.5
   2 ATP + L-glutamine + Water + Bicarbonate -> 2 ADP + Carbamoyl phosphate + L-glutamate + 2 proton + hydrogenphosphate  (cytosol)
   Genes: ERR2221218.contigs.RAST.CDS.2629 and ERR2221218.contigs.RAST.CDS.2630

2. aspartate carbamoyltransferase, EC 2.1.3.2
   L-aspartate + Carbamoyl phosphate -> N-Carbamoyl-L-aspartate + proton + hydrogenphosphate  (cytosol)
   Genes: ERR2221218.contigs.RAST.CDS.2627

3. Dihydroorotase, EC 3.5.2.3
   (S)-dihydroorotate + Water <-> N-Carbamoyl-L-aspartate + proton  (cytosol)
   Genes: ERR2221218.contigs.RAST.CDS.2628

4. CTP Synthase (Glutamine), EC 6.3.4.2
   ATP + L-glutamine + Water + UTP -> ADP + CTP + L-glutamate + 2 proton + hydrogenphosphate  (cytosol)
   Genes: ERR2221218.contigs.RAST.CDS.438

5. dihydoorotic acid dehydrogenase (quinone8), EC 1.3.5.2
   (S)-dihydroorotate + Ubiquinone-8 -> Orotate + Ubiquinol-8  (cytosol)
   Genes: (ERR2221218.contigs.RAST.CDS.2277 or ERR2221218.contigs.RAST.CDS.2632) and ERR2221218.contigs.RAST.CDS.2631

6. Orotidine-5-phosphate pyrophosphate phosphoribosyltransferase, EC 2.4.2.10
   Orotate + 5-Phospho-alpha-D-ribose 1-diphosphate -> Orotidine 5-phosphate + Diphosphate  (cytosol)
   Genes: ERR2221218.contigs.RAST.CDS.2634

7. Orotidine-5-Phosphate Decarboxylase, EC 4.1.1.23
   proton + Orotidine 5-phosphate -> Carbon dioxide + UMP  (cytosol)
   Genes: ERR2221218.contigs.RAST.CDS.2633

8. dihydroorotic acid (menaquinone-8), EC 1.3.5.2
   (S)-dihydroorotate + Menaquinone 8 -> Menaquinol 8 + Orotate  (cytosol)
   Genes: ERR2221218.contigs.RAST.CDS.2631 and (ERR2221218.contigs.RAST.CDS.2277 or ERR2221218.contigs.RAST.CDS.2632)

9. Uridine Kinase (ATP:Uridine), EC 2.7.1.213, 2.7.1.48
   ATP + Uridine -> ADP + proton + UMP  (cytosol)
   Genes: ERR2221218.contigs.RAST.CDS.2402

10. cytidine kinase (dCTP:Cytidine), EC 2.7.1.48
   Cytidine + dCTP -> CMP + dCDP + proton  (cytosol)
   Genes: ERR2221218.contigs.RAST.CDS.2402

11. cytidine kinase (dUTP:Cytidine), EC 2.7.1.48
   Cytidine + dUTP -> CMP + dUDP + proton  (cytosol)
   Genes: ERR2221218.contigs.RAST.CDS.2402

12. cytidine kinase (dATP:Cytidine), EC 2.7.1.48
   Cytidine + dATP -> CMP + dADP + proton  (cytosol)
   Genes: ERR2221218.contigs.RAST.CDS.2402

13. cytidine kinase (dGTP:Cytidine), EC 2.7.1.48
   Cytidine + dGTP -> CMP + dGDP + proton  (cytosol)
   Genes: ERR2221218.contigs.RAST.CDS.2402

14. cytidine kinase (dTTP:Cytidine), EC 2.7.1.48
   Cytidine + dTTP -> CMP + dTDP + proton  (cytosol)
   Genes: ERR2221218.contigs.RAST.CDS.2402

15. uridine kinase (GTP:Uridine), EC 2.7.1.48
   GTP + Uridine -> GDP + proton + UMP  (cytosol)
   Genes: ERR2221218.contigs.RAST.CDS.2402

16. uridine kinase (ITP:Uridine), EC 2.7.1.48
   ITP(3-) + Uridine -> proton + IDP(3-) + UMP  (cytosol)
   Genes: ERR2221218.contigs.RAST.CDS.2402

17. uridine kinase (UTP:Uridine), EC 2.7.1.48
   Uridine + UTP -> proton + UDP + UMP  (cytosol)
   Genes: ERR2221218.contigs.RAST.CDS.2402

18. uridine kinase (dCTP:Uridine), EC 2.7.1.48
   dCTP + Uridine -> dCDP + proton + UMP  (cytosol)
   Genes: ERR2221218.contigs.RAST.CDS.2402

19. uridine kinase (dUTP:Uridine), EC 2.7.1.48
   dUTP + Uridine -> dUDP + proton + UMP  (cytosol)
   Genes: ERR2221218.contigs.RAST.CDS.2402

20. uridine kinase (dATP:Uridine), EC 2.7.1.48
   dATP + Uridine -> dADP + proton + UMP  (cytosol)
   Genes: ERR2221218.contigs.RAST.CDS.2402

21. uridine kinase (dGTP:Uridine), EC 2.7.1.48
   dGTP + Uridine -> dGDP + proton + UMP  (cytosol)
   Genes: ERR2221218.contigs.RAST.CDS.2402

22. uridine kinase (dTTP:Uridine), EC 2.7.1.48
   dTTP + Uridine -> dTDP + proton + UMP  (cytosol)
   Genes: ERR2221218.contigs.RAST.CDS.2402

23. yUMP synthetase, EC 4.2.1.70
   alpha-D-Ribose 5-phosphate + uracil <-> Water + Pseudouridine 5-phosphate  (cytosol)
   Genes: ((ERR2221218.contigs.RAST.CDS.1811 or ERR2221218.contigs.RAST.CDS.3343) and ERR2221218.contigs.RAST.CDS.2902) or (unknown gene and ERR2221218.contigs.RAST.CDS.2624 and ERR2221218.contigs.RAST.CDS.1044 and unknown genes and (ERR2221218.contigs.RAST.CDS.2400 or ERR2221218.contigs.RAST.CDS.2300))

Genes: ERR2221218.contigs.RAST.CDS.2627, ERR2221218.contigs.RAST.CDS.2629, ERR2221218.contigs.RAST.CDS.2630, ERR2221218.contigs.RAST.CDS.438, ERR2221218.contigs.RAST.CDS.2277, ERR2221218.contigs.RAST.CDS.2632, ERR2221218.contigs.RAST.CDS.2631, ERR2221218.contigs.RAST.CDS.2628, ERR2221218.contigs.RAST.CDS.2633, ERR2221218.contigs.RAST.CDS.2634, ERR2221218.contigs.RAST.CDS.2402, ERR2221218.contigs.RAST.CDS.1811, ERR2221218.contigs.RAST.CDS.3343, ERR2221218.contigs.RAST.CDS.2902, ERR2221218.contigs.RAST.CDS.2624, ERR2221218.contigs.RAST.CDS.1044, ERR2221218.contigs.RAST.CDS.2400, ERR2221218.contigs.RAST.CDS.2300